MapMan bin: Lipid metabolism > phytosterol metabolism > plant sterol pathway > sterol delta24 reductase
Species: Zea mays
Database: MapMan bin assignment (MapMan store resource 537)
Identifier: 5.5.1.7
Parent bin: Lipid metabolism > phytosterol metabolism > plant sterol pathway

Genes assigned to this bin (2):
- LOC100276578 (uncharacterized LOC100276578)
- LOC542549 (nana plant2)
